Pathway: Glycine, serine and threonine metabolism - Streptomyces griseorubiginosus
KEGG pathway sge00260
Organism: Streptomyces griseorubiginosus (Prokaryotes > Bacteria > Actinomycetota > Streptomyces)
The steps and any description are KEGG's general ones. This genome's genes are matched to them by orthology.
Class: Metabolism > Amino acid metabolism

## Threonine biosynthesis, aspartate => homoserine => threonine (module M00018, complete in this genome)
1. L-Aspartate => 4-Phospho-L-aspartate. ATP + L-Aspartate <=> ADP + 4-Phospho-L-aspartate (R00480, EC 2.7.2.4). Catalysed by aspartate kinase: ask (DWG14_03911).
2. 4-Phospho-L-aspartate => L-Aspartate 4-semialdehyde. L-Aspartate 4-semialdehyde + Orthophosphate + NADP+ <=> 4-Phospho-L-aspartate + NADPH + H+ (R02291, EC 1.2.1.11). Catalysed by aspartate-semialdehyde dehydrogenase: asd_1 (DWG14_03910), asd_2 (DWG14_05483).
3. L-Aspartate 4-semialdehyde <=> L-Homoserine. L-Homoserine + NAD+ <=> L-Aspartate 4-semialdehyde + NADH + H+ (R01773, EC 1.1.1.3). Catalysed by homoserine dehydrogenase: hom (DWG14_02789). Alternatively: L-Homoserine + NADP+ <=> L-Aspartate 4-semialdehyde + NADPH + H+ (R01775, EC 1.1.1.3). Catalysed by homoserine dehydrogenase: hom.
4. L-Homoserine => O-Phospho-L-homoserine. ATP + L-Homoserine <=> ADP + O-Phospho-L-homoserine (R01771, EC 2.7.1.39). Catalysed by homoserine kinase: thrB (DWG14_02787).
5. O-Phospho-L-homoserine => L-Threonine. O-Phospho-L-homoserine + H2O <=> L-Threonine + Orthophosphate (R01466, EC 4.2.3.1). Catalysed by threonine synthase: thrC_1 (DWG14_02788), thrC_2 (DWG14_04665).

## Ectoine biosynthesis, aspartate => ectoine (module M00033, complete in this genome)
1. L-Aspartate => 4-Phospho-L-aspartate. Reaction R00480 (ask), as in step 1 of module M00018.
2. 4-Phospho-L-aspartate => L-Aspartate 4-semialdehyde. Reaction R02291 (asd_1, asd_2), as in step 2 of module M00018.
3. L-Aspartate 4-semialdehyde => L-2,4-Diaminobutanoate. L-Glutamate + L-Aspartate 4-semialdehyde <=> 2-Oxoglutarate + L-2,4-Diaminobutanoate (R06977, EC 2.6.1.76). Catalysed by diaminobutyrate-2-oxoglutarate transaminase: dat (DWG14_02243), ectB (DWG14_06537).
4. L-2,4-Diaminobutanoate => N(gamma)-Acetyldiaminobutyrate. L-2,4-Diaminobutanoate + Acetyl-CoA <=> N(gamma)-Acetyldiaminobutyrate + CoA (R06978, EC 2.3.1.178). Catalysed by L-2,4-diaminobutyric acid acetyltransferase: ectA (DWG14_06538).
5. N(gamma)-Acetyldiaminobutyrate => Ectoine. N(gamma)-Acetyldiaminobutyrate <=> H2O + Ectoine (R06979, EC 4.2.1.108). Catalysed by L-ectoine synthase: ectC (DWG14_06536).

## Serine biosynthesis, glycerate-3P => serine (module M00020, complete in this genome)
1. 3-Phospho-D-glycerate <=> 3-Phosphonooxypyruvate. 3-Phospho-D-glycerate + NAD+ <=> 3-Phosphonooxypyruvate + NADH + H+ (R01513, EC 1.1.1.95). Catalysed by D-3-phosphoglycerate dehydrogenase / 2-oxoglutarate reductase: serA_2 (DWG14_02554), yoaD (DWG14_05499).
2. 3-Phosphonooxypyruvate <=> O-Phospho-L-serine. O-Phospho-L-serine + 2-Oxoglutarate <=> 3-Phosphonooxypyruvate + L-Glutamate (R04173, EC 2.6.1.52). Catalysed by phosphoserine aminotransferase: serC (DWG14_04724).
3. O-Phospho-L-serine => L-Serine. O-Phospho-L-serine + H2O <=> L-Serine + Orthophosphate (R00582, EC 3.1.3.3). Catalysed by phosphoserine phosphatase: DWG14_04290, DWG14_06608.

## Betaine biosynthesis, choline => betaine (module M00555, complete in this genome)
1. Choline => Betaine aldehyde. Choline + Acceptor <=> Betaine aldehyde + Reduced acceptor (R01025, EC 1.1.99.1). Catalysed by choline dehydrogenase: betA_2 (DWG14_07328).
2. Betaine aldehyde => Betaine. Betaine aldehyde + NAD+ + H2O <=> Betaine + NADH + 2 H+ (R02565, EC 1.2.1.8). Catalysed by betaine-aldehyde dehydrogenase: prr_1 (DWG14_02402), prr_2 (DWG14_02410), gbsA_1 (DWG14_03302), gbsA_3 (DWG14_07329). Alternatively: Betaine aldehyde + NADP+ + H2O <=> Betaine + NADPH + 2 H+ (R02566, EC 1.2.1.8). Catalysed by betaine-aldehyde dehydrogenase: prr_1, prr_2, gbsA_1, gbsA_3.

## Glycine cleavage system (module M00621, complete in this genome)
1. Glycine + Lipoylprotein <=> [Protein]-S8-aminomethyldihydrolipoyllysine + CO2 (R03425, EC 1.4.4.2). Catalysed by glycine cleavage system P protein (glycine dehydrogenase): gcvP (DWG14_07122).
2. [Protein]-S8-aminomethyldihydrolipoyllysine + Tetrahydrofolate <=> Dihydrolipoylprotein + 5,10-Methylenetetrahydrofolate + Ammonia (R04125, EC 2.1.2.10). Catalysed by glycine cleavage system T protein (aminomethyltransferase): gcvT_1 (DWG14_00332), gcvT_2 (DWG14_02605).
3. Dihydrolipoylprotein => Lipoylprotein. Dihydrolipoylprotein + NAD+ <=> Lipoylprotein + NADH + H+ (R03815, EC 1.8.1.4). Catalysed by dihydrolipoyl dehydrogenase: pdhD (DWG14_06149).
4. From the substrate of step 2: Glycine + Tetrahydrofolate => Ammonia + 5,10-Methylenetetrahydrofolate. Glycine + Tetrahydrofolate + NAD+ <=> 5,10-Methylenetetrahydrofolate + Ammonia + CO2 + NADH + H+ (R01221, EC 1.4.1.27). Catalysed by glycine cleavage system P protein (glycine dehydrogenase): gcvP; dihydrolipoyl dehydrogenase: pdhD; glycine cleavage system T protein (aminomethyltransferase): gcvT_1, gcvT_2; glycine cleavage system H protein: gcvH (DWG14_02606).

## Cysteine biosynthesis, homocysteine + serine => cysteine (module M00338, complete in this genome)
1. L-Serine + L-Homocysteine => L-Cystathionine. L-Serine + L-Homocysteine <=> L-Cystathionine + H2O (R01290, EC 4.2.1.22). Catalysed by cystathionine beta-synthase: cbs (DWG14_04990), mccA (DWG14_08225).
2. L-Cystathionine <=> L-Cysteine. L-Cystathionine + H2O <=> L-Cysteine + Ammonia + 2-Oxobutanoate (R01001, EC 4.4.1.1). Catalysed by cystathionine gamma-lyase: mdeA (DWG14_04294).

## Betaine degradation, bacteria, betaine => pyruvate (module M00975, partly present)
1. Betaine => N,N-Dimethylglycine. Reaction R13016. No gene is listed for this step.
2. N,N-Dimethylglycine => Sarcosine. N,N-Dimethylglycine + Tetrahydrofolate + Oxygen <=> Sarcosine + 5,10-Methylenetetrahydrofolate + Hydrogen peroxide (R01564, EC 1.5.3.10). Catalysed by dimethylglycine oxidase: dmg (DWG14_07333).
3. Sarcosine => Glycine. Sarcosine + H2O + Oxygen <=> Glycine + Formaldehyde + Hydrogen peroxide (R00610, EC 1.5.3.1). Catalysed by sarcosine oxidase: soxA_2 (DWG14_00513); sarcosine oxidase, subunit alpha: soxA_3 (DWG14_07335); sarcosine oxidase, subunit beta: soxB (DWG14_07334); sarcosine oxidase, subunit gamma: soxG (DWG14_07336). Alternatively: Sarcosine + Tetrahydrofolate + Oxygen <=> Glycine + 5,10-Methylenetetrahydrofolate + Hydrogen peroxide (R12967, EC 1.5.3.24). Catalysed by sarcosine oxidase, subunit alpha: soxA_3; sarcosine oxidase, subunit beta: soxB; sarcosine oxidase, subunit gamma: soxG.
4. Glycine <=> L-Serine. 5,10-Methylenetetrahydrofolate + Glycine + H2O <=> Tetrahydrofolate + L-Serine (R00945, EC 2.1.2.1). Catalysed by glycine hydroxymethyltransferase: glyA2_1 (DWG14_01372), glyA2_2 (DWG14_02607), glyA_1 (DWG14_02778), glyA_2 (DWG14_03289).
5. L-Serine => Pyruvate. L-Serine <=> Pyruvate + Ammonia (R00220, EC 4.3.1.17, 4.3.1.19). Catalysed by L-serine dehydratase: sdaA (DWG14_02608); threonine dehydratase: tdcB_2 (DWG14_03141), psdht (DWG14_07906).

## Further reactions
  L-2,4-Diaminobutanoate => 1,3-Diaminopropane. L-2,4-Diaminobutanoate <=> 1,3-Diaminopropane + CO2 (R07650, EC 4.1.1.86). Catalysed by L-2,4-diaminobutyrate decarboxylase: ddc_2 (DWG14_06337).
  Ectoine => 5-Hydroxyectoine. Ectoine + 2-Oxoglutarate + Oxygen <=> 5-Hydroxyectoine + Succinate + CO2 (R08050, EC 1.14.11.55). Catalysed by ectoine hydroxylase: ectD (DWG14_06535).
  L-Threonine <=> Glycine. L-Threonine <=> Glycine + Acetaldehyde (R00751, EC 4.1.2.48). Catalysed by threonine aldolase: ltaE_3 (DWG14_07544).
  Glycine <=> L-2-Amino-3-oxobutanoic acid. Acetyl-CoA + Glycine <=> CoA + L-2-Amino-3-oxobutanoic acid (R00371, EC 2.3.1.29). Catalysed by glycine C-acetyltransferase: kbl (DWG14_01378).
  Aminoacetone => Methylglyoxal. Aminoacetone + H2O + Oxygen <=> Methylglyoxal + Ammonia + Hydrogen peroxide (R02529, EC 1.4.3.21, 1.4.3.4). Catalysed by monoamine oxidase: aofH_1 (DWG14_04771), aofH_2 (DWG14_08396); primary-amine oxidase: DWG14_01996.
  Glycine => 5-Aminolevulinate. Succinyl-CoA + Glycine <=> 5-Aminolevulinate + CoA + CO2 (R00830, EC 2.3.1.37). Catalysed by 5-aminolevulinate synthase: hemA_2 (DWG14_05686).
  Glycine <=> L-Allothreonine. L-Allothreonine <=> Glycine + Acetaldehyde (R06171, EC 4.1.2.48). Catalysed by threonine aldolase: ltaE_3.
  L-Threonine => 2-Oxobutanoate. L-Threonine <=> 2-Oxobutanoate + Ammonia (R00996, EC 4.3.1.19). Catalysed by threonine dehydratase: tdcB_2, psdht.
  L-Threonine => L-2-Amino-3-oxobutanoic acid. L-Threonine + NAD+ <=> L-2-Amino-3-oxobutanoic acid + NADH + H+ (R01465, EC 1.1.1.103). Catalysed by threonine 3-dehydrogenase: tdh (DWG14_01379).
  L-Serine => L-Cysteine. L-Serine + Hydrogen sulfide <=> L-Cysteine + H2O (R00891, EC 4.2.1.22). Catalysed by cystathionine beta-synthase: cbs, mccA.
  L-Serine => Phosphatidylserine. CDP-diacylglycerol + L-Serine <=> CMP + Phosphatidylserine (R01800, EC 2.7.8.8). Catalysed by CDP-diacylglycerol---serine O-phosphatidyltransferase: DWG14_01744.
  L-Serine => L-Tryptophan. L-Serine + Indoleglycerol phosphate <=> L-Tryptophan + D-Glyceraldehyde 3-phosphate + H2O (R02722, EC 4.2.1.20). Catalysed by tryptophan synthase alpha chain: trpA (DWG14_06314); tryptophan synthase beta chain: trpB (DWG14_06313).
  D-Glycerate => 2-Phospho-D-glycerate. D-Glycerate + ATP <=> 2-Phospho-D-glycerate + ADP (R08572, EC 2.7.1.165). Catalysed by glycerate 2-kinase: glxK (DWG14_01751).
  2-Phospho-D-glycerate <=> 3-Phospho-D-glycerate (R01518, EC 5.4.2.11). Catalysed by 2,3-bisphosphoglycerate-dependent phosphoglycerate mutase: gpmA_2 (DWG14_04607); 2,3-bisphosphoglycerate-dependent phosphoglycerate mutase: DWG14_00468.

## Modules complete in this genome
  Serine biosynthesis, glycerate-3P => serine (M00020)
  Ectoine biosynthesis, aspartate => ectoine (M00033)
  Cysteine biosynthesis, homocysteine + serine => cysteine (M00338)
  Threonine biosynthesis, aspartate => homoserine => threonine (M00018)
  Betaine biosynthesis, choline => betaine (M00555)
  Glycine cleavage system (M00621)
